Transport, extracellular in Wenxinia marina DSM 24838
Subsystem of EMBL GEMs Wenxinia marina DSM 24838, a genome-scale metabolic model of Wenxinia marina DSM 24838. It holds 21 reactions and 11 genes.
The model file names no subsystems; reactions are grouped by the subsystem or pathway that their identifiers have in BiGG, VMH, KEGG or MetaCyc, so a group may be only a fragment of its pathway.

1. Acetaldehyde reversible transport (ACALDt)
   Acetaldehyde [extracellular space] <-> Acetaldehyde [cytosol]
   Genes: none (spontaneous)

2. D arabinose reversible transport (ARAB_Dt)
   D Arabinose [extracellular space] <-> D Arabinose [cytosol]

3. Benzoate transport (diffusion) (BZt)
   Benzoate [extracellular space] <-> Benzoate [cytosol]
   Genes: none (spontaneous)

4. Choline transport via proton symport (CHLt2)
   Choline [extracellular space] + H+ [extracellular space] <-> Choline [cytosol] + H+ [cytosol]
   Genes: WP_018303674.1

5. CO2 transporter via diffusion (CO2t)
   CO2 [extracellular space] <-> CO2 [cytosol]
   Genes: none (spontaneous)

6. D lactate transport via proton symport (D_LACt2)
   H+ [extracellular space] + D-Lactate [extracellular space] <-> H+ [cytosol] + D-Lactate [cytosol]

7. Deoxyribose transport via ABC system (DRIBabc)
   ATP [cytosol] + H2O [cytosol] + Deoxyribose [extracellular space] -> ADP [cytosol] + H+ [cytosol] + Phosphate [cytosol] + Deoxyribose [cytosol]

8. Ethanolamine transport via diffusion  extracellular (ETHAt)
   Ethanolamine [extracellular space] <-> Ethanolamine [cytosol]

9. H2O transport via diffusion (H2Ot)
   H2O [extracellular space] <-> H2O [cytosol]
   Genes: none (spontaneous)

10. H2St
   Hydrogen sulfide [extracellular space] <-> Hydrogen sulfide [cytosol]
   Genes: none (spontaneous)

11. L-idonate transport via proton symport, reversible (IDONt2r), EC 3.6.3
   H+ [extracellular space] + L-Idonate [extracellular space] <-> H+ [cytosol] + L-Idonate [cytosol]

12. Potassium reversible transport  via proton symport (Kt2r)
   H+ [extracellular space] + Potassium [extracellular space] -> H+ [cytosol] + Potassium [cytosol]
   Genes: WP_018301837.1 or WP_018302503.1 or (WP_018301837.1 and WP_018301838.1)

13. Maltotetraose transport via ABC system (MALTTTRabc), EC 3.6.3
   ATP [cytosol] + H2O [cytosol] + Maltotetraose [extracellular space] -> ADP [cytosol] + H+ [cytosol] + Maltotetraose [cytosol] + Phosphate [cytosol]
   Genes: WP_018301221.1 and WP_018301223.1 and WP_018302354.1

14. Sodium proton antiporter  HNA is 11 (NAt3_1)
   Sodium [cytosol] + H+ [extracellular space] -> H+ [cytosol] + Sodium [extracellular space]
   Genes: WP_018301356.1

15. Ammonia reversible transport (NH4t)
   Ammonium [extracellular space] <-> Ammonium [cytosol]
   Genes: WP_047772162.1 (can also be spontaneous)

16. NMN permease (NMNP)
   NMN [extracellular space] -> NMN [cytosol]

17. O2 transport  diffusion (O2t)
   O2 [extracellular space] <-> O2 [cytosol]
   Genes: none (spontaneous)

18. Phosphate reversible transport via symport (PIt2r)
   H+ [extracellular space] + Phosphate [extracellular space] <-> H+ [cytosol] + Phosphate [cytosol]
   Genes: WP_018301255.1

19. Pyridoxine transport via diffusion (PYDXNtr)
   Pyridoxine [extracellular space] <-> Pyridoxine [cytosol]

20. SO4t4 2 (SO4t4_2)
   2 Sodium [extracellular space] + Sulfate [extracellular space] -> 2 Sodium [cytosol] + Sulfate [cytosol]
   Genes: WP_081617165.1

21. Succinate transport via proton symport (SUCCt2r)
   H+ [extracellular space] + Succinate [extracellular space] <-> H+ [cytosol] + Succinate [cytosol]

Genes: WP_018303674.1, WP_018301837.1, WP_018302503.1, WP_018301838.1, WP_018301221.1, WP_018301223.1, WP_018302354.1, WP_018301356.1, WP_047772162.1, WP_018301255.1, WP_081617165.1